Two-component system - Shewanella bicestrii
KEGG pathway sbj02020
Organism: Shewanella bicestrii (Prokaryotes > Bacteria > other Gammaproteobacteria > Shewanella)
Projected from a reference pathway through KEGG orthologs, so not all of it need apply to this organism.
Class: Environmental Information Processing > Signal transduction

Interactions and regulation (reference wiring, genes placed by orthology)
* Key: -> activation, -| inhibition, => induced expression, =| repressed expression, --- binding, -+- dissociation, ..> indirect effect, -/- lost interaction, ... state change.
* Orthophosphate is linked to phoR (relation type not given)
* phoR -> phoB (phosphorylation)
* phoB => CF168_03085 [ALP]/CF168_03090 [ALP]/CF168_03575 [ALP]
* Nitrate/Nitrite is linked to CF168_08840 [narX] and CF168_17515 [narQ] (relation type not given)
* CF168_08840 [narX] -> CF168_08845 [narL] (phosphorylation)
* CF168_08845 [narL] => CF168_08830 [narG]; narH; narJ; narI; fdnG/CF168_00535 [fdnG]; fdxH
* CF168_17515 [narQ] -> CF168_17520 [narP]; CF168_08845 [narL] (phosphorylation)
* CF168_17520 [narP] => fdnG/CF168_00535 [fdnG]; fdxH
* Magnesium cation is linked to CF168_12110 [phoQ]/CF168_20310 [phoQ] (relation type not given)
* CF168_12110 [phoQ]/CF168_20310 [phoQ] -> CF168_12105 [phoP] (phosphorylation)
* Polymyxin B is linked to CF168_12110 [phoQ]/CF168_20310 [phoQ] (relation type not given)
* Potassium cation is linked to CF168_20280 [envZ] (relation type not given)
* CF168_20280 [envZ] -> CF168_20275 [ompR] (phosphorylation)
* CF168_20275 [ompR] => CF168_07755 [ompF]
* D-Glucose 6-phosphate is linked to CF168_06605 [uhpC] (relation type not given)
* CF168_19590 [cpxA] -> CF168_10905 [cpxR]/CF168_19585 [cpxR] (phosphorylation)
* D-Glucose is linked to CF168_13840 [rcsF] (relation type not given)
* csrA => CF168_15155 [barA]
* CF168_15155 [barA] -> CF168_12675 [uvrY] (phosphorylation)
* CF168_20010 [evgS] -> CF168_20005 [evgA] (phosphorylation)
* Trimethylamine N-oxide is linked to torS (relation type not given)
* torS -> CF168_15480 [torR] (phosphorylation)
* CF168_15480 [torR] => torC; torA; CF168_15465 [torD]
* L-Noradrenaline/L-Adrenaline -> CF168_11300 [qseC]
* CF168_11300 [qseC] -> CF168_11305 [qseB] (phosphorylation)
* CF168_11305 [qseB] => CF168_14220 [fliC]/CF168_14225 [fliC]; CF168_14090 [fliA]; CF168_06350 [motA]; CF168_21755 [flhC]
* CF168_01680 [desK] -> CF168_01675 [desR] (phosphorylation)
* CF168_06815 [glnD] -> CF168_05220 [glnB]
* CF168_05220 [glnB] -> CF168_19555 [glnL]
* CF168_19555 [glnL] -> CF168_19560 [glnG] (phosphorylation)
* CF168_19560 [glnG] => glnA/CF168_05355 [glnA]
* Nitrogen is linked to CF168_19555 [glnL] (relation type not given)
* CF168_06600 [pgtC] -> CF168_06595 [pgtB]
* CF168_06595 [pgtB] -> CF168_06590 [pgtA] (phosphorylation)
* Succinate/(S)-Malate/L-Aspartate is linked to CF168_13780 [dctB] (relation type not given)
* CF168_13780 [dctB] -> CF168_13785 [dctD] (phosphorylation)
* CF168_17435 [rpoN] => CF168_18715 [pilA]
* L-Noradrenaline/L-Adrenaline is linked to CF168_11300 [qseC] (relation type not given)
* the complex of CF168_09745 [cheA]/CF168_14075 [cheA] + CF168_05915 [aer] group (CF168_05915 [aer], CF168_14910 [aer], CF168_17935 [aer], CF168_21585 [aer], CF168_03330 [mcp], CF168_04280 [mcp], CF168_04700 [mcp], CF168_04945 [mcp], CF168_05265 [mcp], CF168_05405 [mcp], CF168_09545 [mcp], CF168_09725 [mcp], CF168_09755 [mcp], CF168_10595 [mcp], CF168_11420 [mcp], CF168_13260 [mcp], CF168_14425 [mcp], CF168_14880 [mcp], CF168_16180 [mcp], CF168_16320 [mcp], CF168_16720 [mcp], CF168_16945 [mcp], CF168_17655 [mcp], CF168_19485 [mcp], CF168_19530 [mcp], CF168_19760 [mcp], CF168_19905 [mcp], CF168_20110 [mcp], CF168_20285 [mcp], CF168_21970 [mcp]) + CF168_09750 [cheW]/CF168_14050 [cheW]/CF168_14055 [cheW] -> CF168_09740 [cheY]/CF168_14085 [cheY]/CF168_18105 [cheY]; CF168_09770 [cheB]/CF168_14070 [cheB]; CF168_08600 [cheV]/CF168_13645 [cheV]/CF168_14290 [cheV] (phosphorylation)
* CF168_09770 [cheB]/CF168_14070 [cheB] -| CF168_05915 [aer] group (demethylation)
* CF168_09760 [cheR]/CF168_14285 [cheR] -> CF168_05915 [aer] group (methylation)
* Tetrathionate is linked to CF168_02335 [ttrS]/CF168_17635 [ttrS] (relation type not given)
* CF168_02335 [ttrS]/CF168_17635 [ttrS] -> CF168_02330 [ttrR]/CF168_17630 [ttrR] (phosphorylation)
* CF168_02330 [ttrR]/CF168_17630 [ttrR] => CF168_17650 [ttrA]; CF168_17640 [ttrB]; CF168_17645 [ttrC]
* CF168_14195 [flrA] => CF168_14190 [flrB]
* CF168_14190 [flrB] -> CF168_14185 [flrC] (phosphorylation)
* CF168_17435 [rpoN] => CF168_14190 [flrB]
* CF168_02255 [regB] -> CF168_02260 [regA] (phosphorylation)
* CF168_02260 [regA] => petA; CF168_17815 [CYTB]; CF168_17810 [CYC1]; ccoN; ccoO; CF168_10210 [ccoQ]; ccoP; CF168_14440 [cydA]; cydB; CF168_14430 [cydX]
* CF168_09735 [hsbR] -| CF168_09730 [hsbA] (phosphorylation)
* CF168_09730 [hsbA] -| flgM
* flgM -| CF168_14090 [fliA]

Genes
* phoR (CF168_06465): two-component system sensor histidine kinase PhoR [K07636; EC 2.7.13.3]
* phoB (CF168_06460): DNA-binding response regulator [K07657]
* CF168_03085: alkaline phosphatase [K01077; EC 3.1.3.1]
* CF168_03090: alkaline phosphatase [K01077; EC 3.1.3.1]
* CF168_03575: alkaline phosphatase [K01077; EC 3.1.3.1]
* CF168_03385: alkaline phosphatase [K01113; EC 3.1.3.1]
* CF168_06470: phosphate-binding protein [K02040]
* CF168_12110: histidine kinase [K07637; EC 2.7.13.3]
* CF168_20310: ATP-binding protein [K07637; EC 2.7.13.3]
* CF168_12105: DNA-binding response regulator [K07660]
* CF168_20280: two-component system sensor histidine kinase EnvZ [K07638; EC 2.7.13.3]
* CF168_20275: DNA-binding response regulator [K07659]
* CF168_07755: porin [K09476]
* CF168_19590: two-component sensor histidine kinase [K07640; EC 2.7.13.3]
* CF168_10905: DNA-binding response regulator [K07662]
* CF168_19585: DNA-binding response regulator [K07662]
* CF168_20095: efflux transporter periplasmic adaptor subunit [K07798]
* CF168_20100: CusA/CzcA family heavy metal efflux RND transporter [K07787]
* CF168_11300: two-component sensor histidine kinase [K07645; EC 2.7.13.3]
* CF168_11305: DNA-binding response regulator [K07666]
* CF168_21755: regulator [K02402]
* CF168_14220: flagellin FliC [K02406]
* CF168_14225: flagellin FliC [K02406]
* CF168_14090: RNA polymerase sigma factor FliA [K02405]
* CF168_06350: flagellar motor protein PomA [K02556]
* CF168_00335: DNA-binding response regulator [K07667]
* torS (CF168_15470): TMAO reductase system sensor histidine kinase/response regulator TorS [K07647; EC 2.7.13.3]
* CF168_15480: two-component system response regulator TorR [K07772]
* torC (CF168_15455): pentaheme c-type cytochrome TorC [K03532]
* torA (CF168_15460): trimethylamine-N-oxide reductase TorA [K07811; EC 1.7.2.3]
* CF168_15465: molecular chaperone TorD [K03533]
* CF168_17550: DNA-binding response regulator [K07773]
* CF168_20175: cytochrome B [K02259; EC 1.17.99.9]
* dnaA (CF168_00050): chromosomal replication initiator protein DnaA [K02313]
* CF168_13095: hypothetical protein [K14205; EC 2.3.2.3]
* CF168_19375: anaerobic C4-dicarboxylate transporter [K07792]
* CF168_17015: NAD-dependent malic enzyme [K00027; EC 1.1.1.38]
* CF168_00415: ABC transporter [K09697; EC 7.2.2.4]
* CF168_00410: ABC transporter permease [K09696]
* CF168_07925: two-component system response regulator YehT [K27883]
* CF168_08840: nitrate/nitrite two-component system sensor histidine kinase NarX [K07673; EC 2.7.13.3]
* CF168_08845: two-component system response regulator NarL [K07684]
* CF168_17515: nitrate/nitrite two-component system sensor histidine kinase NarQ [K07674; EC 2.7.13.3]
* CF168_17520: DNA-binding response regulator [K07685]
* CF168_08830: nitrate reductase subunit alpha [K00370; EC 1.7.5.1, 1.7.99.-]
* narH (CF168_08825): nitrate reductase subunit beta [K00371; EC 1.7.5.1, 1.7.99.-]
* narI (CF168_08815): respiratory nitrate reductase subunit gamma [K00374; EC 1.7.5.1, 1.7.99.-]
* narJ (CF168_08820): nitrate reductase molybdenum cofactor assembly chaperone [K00373]
* CF168_00535: sulfate ABC transporter substrate-binding protein [K08348; EC 1.17.5.3]
* fdnG (CF168_00540): formate dehydrogenase-N subunit alpha [K08348; EC 1.17.5.3]
* fdnG (CF168_10260): formate dehydrogenase-N subunit alpha [K08348; EC 1.17.5.3]
* fdxH (CF168_00545): formate dehydrogenase subunit beta [K08349]
* CF168_06605: MFS transporter [K07783]
* CF168_13840: hypothetical protein [K06080]
* CF168_15155: hybrid sensor histidine kinase/response regulator [K07678; EC 2.7.13.3]
* CF168_12675: DNA-binding response regulator [K07689]
* csrA (CF168_15050): carbon storage regulator [K03563]
* CF168_20010: histidine kinase [K07679; EC 2.7.13.3]
* CF168_20005: DNA-binding response regulator [K07690]
* CF168_10730: class C beta-lactamase [K01467; EC 3.5.2.6]
* CF168_01680: sensor histidine kinase [K07778; EC 2.7.13.3]
* CF168_01675: DNA-binding response regulator [K07693]
* CF168_20030: hypothetical protein [K07347]
* CF168_06815: [protein-PII] uridylyltransferase [K00990; EC 2.7.7.59]
* CF168_05220: transcriptional regulator [K04751]
* CF168_19555: two-component system sensor histidine kinase NtrB [K07708; EC 2.7.13.3]
* CF168_19560: nitrogen regulation protein NR(I) [K07712]
* CF168_05355: glutamine synthetase [K01915; EC 6.3.1.2]
* glnA (CF168_19340): glutamine synthetase [K01915; EC 6.3.1.2]
* CF168_05945: short-chain fatty acid transporter [K02106]
* CF168_07040: acetyl-CoA acetyltransferase [K00626; EC 2.3.1.9]
* CF168_06600: phosphate starvation-inducible protein PsiE [K08478]
* CF168_06595: two-component sensor histidine kinase [K08475; EC 2.7.13.3]
* CF168_06590: two-component system response regulator [K08476]
* CF168_13780: histidine kinase [K10125; EC 2.7.13.3]
* CF168_13785: DNA-binding response regulator [K10126]
* CF168_17435: RNA polymerase factor sigma-54 [K03092]
* CF168_18715: pilus assembly protein TapA [K02650]
* cybH (CF168_11340): Ni/Fe-hydrogenase, b-type cytochrome subunit [K03620]
* CF168_09760: chemotaxis protein CheR [K00575; EC 2.1.1.80]
* CF168_14285: chemotaxis protein CheR [K00575; EC 2.1.1.80]
* CF168_03330: chemotaxis protein [K03406]
* CF168_04280: chemotaxis protein [K03406]
* CF168_04700: methyl-accepting chemotaxis protein [K03406]
* CF168_04945: methyl-accepting chemotaxis protein [K03406]
* CF168_05265: methyl-accepting chemotaxis protein [K03406]
* CF168_05405: methyl-accepting chemotaxis protein [K03406]
* CF168_09545: methyl-accepting chemotaxis protein [K03406]
* CF168_09725: chemotaxis protein [K03406]
* CF168_09755: chemotaxis protein [K03406]
* CF168_10595: methyl-accepting chemotaxis protein [K03406]
* CF168_11420: chemotaxis protein [K03406]
* CF168_13260: methyl-accepting chemotaxis protein [K03406]
* CF168_14425: methyl-accepting chemotaxis protein [K03406]
* CF168_14880: chemotaxis protein [K03406]
* CF168_16180: methyl-accepting chemotaxis protein [K03406]
* CF168_16320: methyl-accepting chemotaxis protein [K03406]
* CF168_16720: chemotaxis protein [K03406]
* CF168_16945: methyl-accepting chemotaxis protein [K03406]
* CF168_17655: hypothetical protein [K03406]
* CF168_19485: methyl-accepting chemotaxis protein [K03406]
* CF168_19530: chemotaxis protein [K03406]
* CF168_19760: chemotaxis protein [K03406]
* CF168_19905: chemotaxis protein [K03406]
* CF168_20110: methyl-accepting chemotaxis protein [K03406]
* CF168_20285: methyl-accepting chemotaxis protein [K03406]
* CF168_21970: chemotaxis protein [K03406]
* CF168_05915: chemotaxis protein [K03776]
* CF168_14910: chemotaxis protein [K03776]
* CF168_17935: chemotaxis protein [K03776]
* CF168_21585: chemotaxis protein [K03776]
* CF168_09750: chemotaxis protein CheW [K03408]
* CF168_14050: chemotaxis protein CheW [K03408]
* CF168_14055: chemotaxis protein CheW [K03408]
* CF168_09745: chemotaxis protein CheA [K03407; EC 2.7.13.3]
* CF168_14075: chemotaxis protein CheA [K03407; EC 2.7.13.3]
* CF168_09740: response regulator [K03413]
* CF168_14085: response regulator [K03413]
* CF168_18105: two-component system response regulator [K03413]
* CF168_09770: chemotaxis response regulator protein-glutamate methylesterase [K03412; EC 3.1.1.61, 3.5.1.44]
* CF168_14070: chemotaxis response regulator protein-glutamate methylesterase [K03412; EC 3.1.1.61, 3.5.1.44]
* CF168_08600: chemotaxis protein CheV [K03415]
* CF168_13645: chemotaxis protein CheV [K03415]
* CF168_14290: chemotaxis protein CheW [K03415]
* CF168_13765: C4-dicarboxylate ABC transporter [K11688]
* CF168_16135: TRAP transporter substrate-binding protein [K11688]
* CF168_13770: C4-dicarboxylate ABC transporter permease [K11689]
* CF168_13775: C4-dicarboxylate ABC transporter permease [K11690]
* CF168_02335: sensor histidine kinase [K13040; EC 2.7.13.3]
* CF168_17635: sensor histidine kinase [K13040; EC 2.7.13.3]
* CF168_02330: DNA-binding response regulator [K13041]
* CF168_17630: DNA-binding response regulator [K13041]
* CF168_17650: tetrathionate reductase subunit A [K08357]
* CF168_17640: tetrathionate reductase subunit B [K08358]
* CF168_17645: polysulfide reductase [K08359]
* CF168_14195: sigma-54-dependent Fis family transcriptional regulator [K10941]
* CF168_14190: PAS domain-containing sensor histidine kinase [K10942; EC 2.7.13.3]
* CF168_14185: sigma-54-dependent Fis family transcriptional regulator [K10943]
* CF168_17735: transcriptional regulator Crp [K10914]
* CF168_14720: glutaminase [K01425; EC 3.5.1.2]
* CF168_02255: histidine kinase [K15011; EC 2.7.13.3]
* CF168_02260: two-component system response regulator [K15012]
* petA (CF168_17820): ubiquinol-cytochrome c reductase iron-sulfur subunit [K00411; EC 7.1.1.8]
* CF168_17815: cytochrome b [K00412]
* CF168_17810: cytochrome c1 [K00413]
* ccoN (CF168_10220): cytochrome-c oxidase, cbb3-type subunit I [K00404; EC 7.1.1.9]
* ccoO (CF168_10215): cytochrome-c oxidase, cbb3-type subunit II [K00405]
* CF168_10210: CcoQ/FixQ family Cbb3-type cytochrome c oxidase assembly chaperone [K00407]
* ccoP (CF168_10205): cytochrome-c oxidase, cbb3-type subunit III [K00406]
* CF168_14440: cytochrome d terminal oxidase subunit 1 [K00425; EC 7.1.1.7]
* cydB (CF168_14435): cytochrome d ubiquinol oxidase subunit II [K00426; EC 7.1.1.7]
* CF168_14430: cytochrome bd-I oxidase subunit CydX [K00424; EC 7.1.1.7]
* CF168_02590: transporter [K12340]
* CF168_17140: outer membrane channel protein TolC [K12340]
* CF168_10630: sugar transporter [K01991]
* CF168_14010: sugar transporter [K01991]
* CF168_09010: protein-tyrosine-phosphatase [K25307; EC 3.1.3.48]
* CF168_09735: fused response regulator/phosphatase [K20977]
* CF168_09730: SpoIIAA family protein [K20978]
* flgM (CF168_14300): flagellar biosynthesis anti-sigma factor FlgM [K02398]
